A KEGG organism pathway
Organism: Candidatus Arsenophonus nilaparvatae HZAU 001
Derived from the reference map by orthology, which does not show that the pathway is active here.
Only part of this genome's gene assignments is listed here.

Reactions
3,4-Dihydroxyphenylethyleneglycol <=> 3,4-Dihydroxymandelaldehyde. 3,4-Dihydroxyphenylethyleneglycol + NAD+ <=> 3,4-Dihydroxymandelaldehyde + NADH + H+ (R04880, EC 1.1.1.1). Catalysed by acetaldehyde dehydrogenase / alcohol dehydrogenase: adhE (WH390_06550).

The pathway described above: Tyrosine metabolism - Candidatus Arsenophonus nilaparvatae HZAU 001
KEGG pathway aniv00350
Class: Metabolism > Amino acid metabolism
